One subsystem of EMBL GEMs Gramella flava JLT2011, a genome-scale metabolic model of Gramella flava JLT2011: 18 reactions and 13 genes.
The model file names no subsystems; reactions are grouped by the subsystem or pathway that their identifiers have in BiGG, VMH, KEGG or MetaCyc, so a group may be only a fragment of its pathway.

reaction | equation | compartment | EC | gene rule | PMID
Adenosylhomocysteinase | S-Adenosyl-L-homocysteine + H2O <-> Adenosine + L-Homocysteine | cytosol | 3.3.1.1 | WP_083643715.1 | -
Cystathionine beta synthase | L-Homocysteine + L-Serine -> L-Cystathionine + H2O | cytosol | 4.2.1.22 | WP_083644844.1 or WP_083645794.1 | -
Cystathionine g lyase | L-Cystathionine + H2O -> 2-Oxobutanoate + L-Cysteine + Ammonium | cytosol | 4.4.1.1 | WP_083644069.1 | -
Metb1 | L-Cysteine + O Acetyl L homoserine -> Acetate + L-Cystathionine + H+ | cytosol | 2.5.1.48 | WP_083644069.1 | -
O-succinylhomoserine lyase (L-cysteine) | L-Cysteine + O-Succinyl-L-homoserine -> L-Cystathionine + H+ + Succinate | cytosol | 2.5.1.48 | WP_083644069.1 or WP_083644553.1 | -
Methionine synthase | 5-Methyltetrahydrofolate + L-Homocysteine -> H+ + L-Methionine + 5,6,7,8-Tetrahydrofolate | cytosol | 2.1.1.13 | WP_083644566.1 | -
Methionine adenosyltransferase | ATP + H2O + L-Methionine -> S-Adenosyl-L-methionine + Phosphate + Diphosphate | cytosol | 2.5.1.6 | WP_083644551.1 | -
Methionine g lyase | H2O + L-Methionine -> 2-Oxobutanoate + Ammonium + Methanethiol | cytosol | 4.4.1.11 | WP_083644555.1 | -
Methionine oxidation (spontaneous) | Hydrogen peroxide + L-Methionine -> H2O + L-Methionine Sulfoxide | cytosol | - | none (spontaneous) | -
L-methionine-S-oxide reductase | L-Methionine Sulfoxide + Reduced thioredoxin -> H2O + L-Methionine + Oxidized thioredoxin | cytosol | 1.8.4.14 | WP_083645461.1 or (WP_083643112.1 and WP_083643281.1) or (WP_083643112.1 and WP_083645461.1) or (WP_083643281.1 and WP_083643683.1) or (WP_083643683.1 and WP_083645461.1) | -
Methionine oxidation 2 (spontaneous) | Hydrogen peroxide + L-Methionine -> H2O + L-methionine-R-sulfoxide | cytosol | - | none (spontaneous) | -
L-methionine-R-sulfoxide reductase | L-methionine-R-sulfoxide + Reduced thioredoxin -> H2O + L-Methionine + Oxidized thioredoxin | cytosol | 1.8.4.14 | WP_083645461.1 or WP_083645856.1 or (WP_083643112.1 and WP_083645856.1) or (WP_083643683.1 and WP_083645856.1) | -
METS | 5-Methyltetrahydrofolate + L-Homocysteine -> L-Methionine + 5,6,7,8-Tetrahydrofolate | cytosol | 2.1.1.13 | WP_083644566.1 | -
Homoserine O trans acetylase | Acetyl-CoA + L-Homoserine <-> Coenzyme A + O Acetyl L homoserine | cytosol | 2.3.1.31 | WP_083644553.1 | -
O acetylhomoserine  thiol  lyase | Hydrogen sulfide + O Acetyl L homoserine -> Acetate + H+ + L-Homocysteine | cytosol | 2.5.1.49 | WP_083644069.1 or WP_083644553.1 | -
Homoserine O-succinyltransferase | L-Homoserine + Succinyl-CoA -> Coenzyme A + O-Succinyl-L-homoserine | cytosol | 2.3.1.46 | - | -
O-succinylhomoserine lyase (H2S) | Hydrogen sulfide + O-Succinyl-L-homoserine -> H+ + L-Homocysteine + Succinate | cytosol | 2.5.1.48 | WP_083644069.1 or WP_083644553.1 | -
O succinylhomoserine lyase  elimination   reversible | H2O + O-Succinyl-L-homoserine -> 2-Oxobutanoate + H+ + Ammonium + Succinate | cytosol | 4.2.99.9 | WP_083644069.1 | -

Subsystem: Methionine Metabolism